1,6-anhydro-N-acetylmuramate degradation in Rhodobacter viridis

Class: Amino-sugar metabolism. Proteins placed by automatic annotation (unreviewed entries).

Member: anhydro-N-acetylmuramic acid kinase (EC 2.7.1.170). Genes: anmK (C8J30_101595, A0A318U3N0)
  1,6-anhydro-N-acetyl-beta-muramate + ATP + H2O = N-acetyl-D-muramate 6-phosphate + ADP + H(+) [RHEA:24952]
